L-histidine biosynthesis in Sphingobacterium humi

Class: Amino-acid biosynthesis. Proteins placed by automatic annotation (unreviewed entries).

Sub-pathway: L-histidine from 5-phospho-alpha-D-ribose 1-diphosphate
Step 1 of 9: ATP phosphoribosyltransferase (EC 2.4.2.17). Genes: hisG (GQF63_00685, A0A6N8KTW4)
  1-(5-phospho-beta-D-ribosyl)-ATP + diphosphate = 5-phospho-alpha-D-ribose 1-diphosphate + ATP [RHEA:18473]
Step 3 of 9: phosphoribosyl-AMP cyclohydrolase (EC 3.5.4.19); phosphoribosyl-ATP diphosphatase (EC 3.6.1.31). Genes: hisI (GQF63_06615, A0A6N8KX64)
  1-(5-phospho-beta-D-ribosyl)-5'-AMP + H2O = 1-(5-phospho-beta-D-ribosyl)-5-[(5-phospho-beta-D-ribosylamino)methylideneamino]imidazole-4-carboxamide [RHEA:20049]
  1-(5-phospho-beta-D-ribosyl)-ATP + H2O = 1-(5-phospho-beta-D-ribosyl)-5'-AMP + diphosphate + H(+) [RHEA:22828]
Step 4 of 9: 1-(5-phosphoribosyl)-5-[(5-phosphoribosylamino)methylideneamino]imidazole-4-carboxamide isomerase (EC 5.3.1.16). Genes: hisA (GQF63_06625, A0A6N8KY99)
  1-(5-phospho-beta-D-ribosyl)-5-[(5-phospho-beta-D-ribosylamino)methylideneamino]imidazole-4-carboxamide = 5-[(5-phospho-1-deoxy-D-ribulos-1-ylimino)methylamino]-1-(5-phospho-beta-D-ribosyl)imidazole-4-carboxamide [RHEA:15469]
Step 5 of 9: imidazole glycerol-phosphate synthase (EC 4.3.2.10). Genes: hisF (GQF63_06620, A0A6N8L0M7)
  5-[(5-phospho-1-deoxy-D-ribulos-1-ylimino)methylamino]-1-(5-phospho-beta-D-ribosyl)imidazole-4-carboxamide + L-glutamine = D-erythro-1-(imidazol-4-yl)glycerol 3-phosphate + 5-amino-1-(5-phospho-beta-D-ribosyl)imidazole-4-carboxamide + L-glutamate + H(+) [RHEA:24793]
Step 5 of 9: imidazole glycerol-phosphate synthase (EC 4.3.2.10); glutaminase (EC 3.5.1.2). Genes: hisH (GQF63_06630, A0A6N8KW54)
  5-[(5-phospho-1-deoxy-D-ribulos-1-ylimino)methylamino]-1-(5-phospho-beta-D-ribosyl)imidazole-4-carboxamide + L-glutamine = D-erythro-1-(imidazol-4-yl)glycerol 3-phosphate + 5-amino-1-(5-phospho-beta-D-ribosyl)imidazole-4-carboxamide + L-glutamate + H(+) [RHEA:24793]
  L-glutamine + H2O = L-glutamate + NH4(+) [RHEA:15889]
Step 6 of 9: imidazoleglycerol-phosphate dehydratase (EC 4.2.1.19); histidinol-phosphatase (EC 3.1.3.15). Genes: hisB (GQF63_06635, A0A6N8KZQ7)
  D-erythro-1-(imidazol-4-yl)glycerol 3-phosphate = 3-(imidazol-4-yl)-2-oxopropyl phosphate + H2O [RHEA:11040]
  L-histidinol phosphate + H2O = L-histidinol + phosphate [RHEA:14465]
Step 7 of 9: histidinol-phosphate transaminase (EC 2.6.1.9). Genes: hisC (GQF63_06640, A0A6N8L1N8)
  L-histidinol phosphate + 2-oxoglutarate = 3-(imidazol-4-yl)-2-oxopropyl phosphate + L-glutamate [RHEA:23744]
Step 9 of 9: histidinol dehydrogenase (EC 1.1.1.23). Genes: hisD (GQF63_00690, A0A6N8KX74)
  L-histidinol + 2 NAD(+) + H2O = L-histidine + 2 NADH + 3 H(+) [RHEA:20641]
